RNA processing > pre-mRNA splicing > spliceosome assembly and disassembly > RNA helicase activities > RNA helicase (Prp5)
Eragrostis curvula, MapMan bin assignment (PLAZA 5.0)

Identifier: 16.2.7.1.2
Parent bin: RNA processing > pre-mRNA splicing > spliceosome assembly and disassembly > RNA helicase activities

Genes assigned to this bin (2):
- EJB05_09354
- EJB05_10059
